One subsystem of cokagem C.okamuranus carotenoid curated, a genome-scale metabolic model of Cladosiphon okamuranus: 7 reactions and 11 genes.

- 2 H+ + a 5-formiminotetrahydrofolate <-> a 5,10-methenyltetrahydrofolate + ammonium in the cytosol. formimidoyltetrahydrofolate cyclodeaminase, encoded by g14069.t1.
- a 5,10-methenyltetrahydrofolate + H2O <-> an N10-formyl-tetrahydrofolate + H+ in the cytosol. methenyltetrahydrofolate cyclohydrolase, encoded by (g3398.t1) or (g8041.t1) or (g4304.t1) or (g8713.t1).
- an N10-formyl-tetrahydrofolate + H2O -> formate + H+ + a tetrahydrofolate in the cytosol. formyltetrahydrofolate deformylase, encoded by g13182.t1.
- formate + NAD+ <-> NADH + CO2 in the cytosol. Formate:NAD+ oxidoreductase, encoded by g12678.t1.
- H+ + guanine + H2O -> ammonium + xanthine in the cytosol. guanine deaminase, encoded by g18862.t1.
- NAD+ + H2O + xanthine <-> NADH + urate + H+ in the cytosol. xanthine:NAD+ oxidoreductase, encoded by (g7301.t1) or (g7288.t1) or (g7300.t1).
- hypoxanthine + NAD+ + H2O -> xanthine + NADH + H+ in the cytosol. hypoxanthine hydroxylase, encoded by (g7301.t1) or (g7288.t1) or (g7300.t1).

Genes: g12678.t1, g14069.t1, g13182.t1, g18862.t1, g3398.t1, g8041.t1, g4304.t1, g8713.t1, g7301.t1, g7288.t1, g7300.t1

Subsystem: purine nucleobases degradation I (anaerobic)